Araha.1252s0009 targets
Arabidopsis halleri, PlantRegMap

Method: promoter motif matches that lie in conserved elements or pass the FunTFBS conservation filter

Targets with a functional binding site (FunTFBS) (38):
Araha.0491s0001, Araha.0572s0004, Araha.0881s0016, Araha.11523s0003, Araha.1252s0002, Araha.1252s0003, Araha.12732s0004, Araha.14682s0001, Araha.1483s0009, Araha.1523s0007, Araha.15449s0001, Araha.15805s0005, Araha.15929s0001, Araha.15929s0002, Araha.17146s0001, Araha.17470s0006, Araha.19413s0008, Araha.2152s0032, Araha.2287s0004, Araha.23368s0008, Araha.24007s0003, Araha.24257s0007, Araha.2449s0017, Araha.27704s0002, Araha.29831s0005,
Araha.3685s0004, Araha.42598s0003, Araha.4536s0005, Araha.4921s0003, Araha.49666s0002, Araha.5101s0013, Araha.5540s0003, Araha.58822s0003, Araha.6196s0004, Araha.6366s0008, Araha.6926s0001, Araha.8625s0009, Araha.9810s0001

Targets with a motif in a conserved element (243):
Araha.0091s0007, Araha.0297s0009, Araha.0299s0001, Araha.0382s0003, Araha.0391s0006, Araha.0393s0002, Araha.0525s0007, Araha.0550s0020, Araha.0632s0007, Araha.0632s0012, Araha.0684s0002, Araha.0689s0007, Araha.0689s0017, Araha.0832s0001, Araha.0846s0001, Araha.0850s0006, Araha.10095s0001, Araha.10230s0005, Araha.10415s0013, Araha.10539s0001, Araha.1061s0013, Araha.1084s0019, Araha.10862s0005, Araha.10914s0006, Araha.10953s0002,
Araha.10976s0015, Araha.11285s0001, Araha.11357s0002, Araha.11372s0003, Araha.1138s0003, Araha.1138s0016, Araha.11492s0013, Araha.11551s0005, Araha.11630s0022, Araha.11753s0002, Araha.11756s0058, Araha.11756s0169, Araha.11952s0004, Araha.12162s0002, Araha.12428s0015, Araha.12619s0010, Araha.12666s0013, Araha.12666s0015, Araha.12795s0005, Araha.12795s0011, Araha.12821s0004, Araha.12988s0003, Araha.12988s0010, Araha.1298s0010, Araha.13178s0017,
Araha.13184s0017, Araha.13311s0001, Araha.13516s0005, Araha.13525s0012, Araha.13660s0015, Araha.13949s0012, Araha.1407s0043, Araha.1433s0014, Araha.14374s0002, Araha.14387s0004, Araha.14933s0005, Araha.15123s0002, Araha.15199s0001, Araha.15345s0003, Araha.15626s0001, Araha.1590s0002, Araha.1610s0018, Araha.16118s0004, Araha.16118s0005, Araha.1623s0009, Araha.16492s0002, Araha.16799s0002, Araha.16804s0018, Araha.16804s0019, Araha.16919s0004,
Araha.1735s0007, Araha.17390s0001, Araha.1744s0002, Araha.17470s0008, Araha.17556s0001, Araha.17797s0004, Araha.17932s0004, Araha.17962s0002, Araha.18038s0003, Araha.18217s0002, Araha.18319s0008, Araha.18448s0001, Araha.18756s0014, Araha.18846s0006, Araha.19354s0002, Araha.19885s0001, Araha.19888s0005, Araha.19997s0007, Araha.2119s0003, Araha.2119s0004, Araha.2133s0008, Araha.2134s0001, Araha.2135s0003, Araha.2135s0004, Araha.21360s0002,
Araha.2214s0020, Araha.2234s0006, Araha.22620s0002, Araha.2280s0001, Araha.2295s0003, Araha.2296s0004, Araha.2296s0017, Araha.2310s0010, Araha.23215s0002, Araha.23599s0008, Araha.23701s0001, Araha.24650s0007, Araha.24710s0002, Araha.2474s0020, Araha.2474s0021, Araha.2474s0029, Araha.26185s0007, Araha.2637s0016, Araha.26713s0003, Araha.26860s0002, Araha.26867s0004, Araha.2690s0004, Araha.26942s0007, Araha.2756s0001, Araha.27592s0003,
Araha.27768s0001, Araha.2779s0008, Araha.28943s0004, Araha.2912s0002, Araha.29284s0006, Araha.29413s0011, Araha.30146s0002, Araha.30213s0004, Araha.3152s0011, Araha.3199s0009, Araha.33063s0001, Araha.33550s0002, Araha.3365s0009, Araha.3403s0045, Araha.3403s0047, Araha.34335s0003, Araha.3451s0005, Araha.3451s0016, Araha.35397s0005, Araha.3539s0001, Araha.3539s0006, Araha.35519s0002, Araha.3596s0002, Araha.36294s0002, Araha.3696s0006,
Araha.37234s0007, Araha.3835s0001, Araha.3842s0008, Araha.3845s0005, Araha.38628s0001, Araha.3869s0001, Araha.39079s0001, Araha.39269s0003, Araha.3974s0010, Araha.3975s0005, Araha.4027s0007, Araha.40357s0003, Araha.4056s0010, Araha.41031s0001, Araha.42039s0004, Araha.4252s0001, Araha.4285s0011, Araha.43001s0002, Araha.43003s0007, Araha.4414s0001, Araha.4542s0003, Araha.45809s0004, Araha.4629s0015, Araha.4706s0015, Araha.4706s0022,
Araha.4706s0023, Araha.4747s0016, Araha.4820s0011, Araha.48336s0006, Araha.4848s0001, Araha.4860s0008, Araha.4865s0001, Araha.4874s0002, Araha.4921s0001, Araha.4968s0011, Araha.5052s0033, Araha.5099s0007, Araha.5106s0002, Araha.5131s0002, Araha.5150s0017, Araha.5184s0003, Araha.5259s0009, Araha.5299s0002, Araha.5389s0004, Araha.5498s0018, Araha.5498s0019, Araha.5599s0006, Araha.5970s0006, Araha.6257s0016, Araha.6262s0013,
Araha.6334s0002, Araha.6366s0011, Araha.6418s0010, Araha.6424s0002, Araha.6503s0003, Araha.6542s0011, Araha.6556s0004, Araha.6604s0011, Araha.6662s0004, Araha.6665s0001, Araha.6785s0002, Araha.6790s0005, Araha.6847s0002, Araha.7027s0001, Araha.7223s0004, Araha.7305s0005, Araha.7389s0014, Araha.7406s0025, Araha.7500s0002, Araha.7517s0007, Araha.7528s0001, Araha.7805s0001, Araha.7904s0015, Araha.7989s0001, Araha.7989s0005,
Araha.8220s0005, Araha.8311s0001, Araha.8335s0008, Araha.8420s0003, Araha.8488s0002, Araha.8614s0006, Araha.8636s0004, Araha.8755s0009, Araha.8967s0007, Araha.9057s0009, Araha.9074s0004, Araha.9089s0007, Araha.9097s0004, Araha.9118s0010, Araha.9156s0001, Araha.9442s0003, Araha.9536s0011, Araha.9569s0004
